Prephenate biosynthesis in Pisolithus tinctorius Marx 270

Class: Metabolic intermediate biosynthesis. Proteins placed by automatic annotation (unreviewed entries).

Sub-pathway: prephenate from chorismate
Step 1 of 1: chorismate mutase (EC 5.4.99.5). Genes: M404DRAFT_27717 (A0A0C3JZQ2)
  chorismate = prephenate [RHEA:13897]
